# Solute transport > primary active transport > ABC superfamily > ABC1 family

Organism: Brassica oleracea
Source: MapMan bin assignment (PLAZA 5.0)

Solute transport > primary active transport > ABC superfamily > ABC1 family > subfamily ABCB transporter (34):
- BolC9t57863H
- BolC7t44389H
- BolC6t38726H
- BolC9t55733H
- BolC7t44251H
- BolC7t44252H
- BolC4t22427H
- BolC8t46811H
- BolC7t44255H
- BolC5t28910H
- BolC6t37907H
- BolC7t44249H
- BolC2t11537H
- BolC1t01053H
- BolC9t53313H
- BolC4t28742H
- BolC9t60035H
- BolC7t44258H
- BolC4t26136H
- BolC8t48610H
- BolC3t13890H
- BolC4t21734H
- BolC3t15008H
- BolC7t45448H
- BolC5t29650H
- BolC9t53335H
- BolC7t44296H
- BolC4t28049H
- BolC7t40926H
- BolC5t31373H
- BolC7t45946H
- BolC6t37978H
- BolC4t25276H
- BolC3t14780H

Solute transport > primary active transport > ABC superfamily > ABC1 family > subfamily ABCC transporter (21):
BolC1t05145H, BolC1t05146H, BolC3t19929H, BolC3t16889H, BolC8t51025H, BolC3t16885H, BolC1t05171H, BolC5t29017H, BolC9t54429H, BolC6t35409H, BolC5t31668H, BolC8t51326H, BolC5t32969H, BolC5t32281H, BolC7t45452H, BolC5t34155H, BolC5t32963H, BolC4t22999H, BolC6t37818H, BolC7t42019H, BolC5t31666H

Solute transport > primary active transport > ABC superfamily > ABC1 family > subfamily ABCD transporter (3):
BolC1t02608H, BolC3t20097H, BolC7t46697H

Identifier: 24.1.3.1
Parent bin: Solute transport > primary active transport > ABC superfamily
Child terms with annotated genes: Solute transport > primary active transport > ABC superfamily > ABC1 family > subfamily ABCB transporter (34); Solute transport > primary active transport > ABC superfamily > ABC1 family > subfamily ABCC transporter (21); Solute transport > primary active transport > ABC superfamily > ABC1 family > subfamily ABCD transporter (3)
